Pathway: Fructose and mannose metabolism - Labeo rohita (rohu)
KEGG pathway lroh00051
Organism: Labeo rohita (rohu) (Eukaryotes > Animals > Fishes > Cypriniformes)
The steps and any description are KEGG's general ones. This genome's genes are matched to them by orthology.
Class: Metabolism > Carbohydrate metabolism

## GDP-Man biosynthesis, Man => GDP-Man (module M01015, complete in this genome)
1. D-Mannose => D-Mannose 6-phosphate. ATP + D-Mannose <=> ADP + D-Mannose 6-phosphate (R01326, EC 2.7.1.1). Catalysed by hexokinase: hk2 (127165050), hkdc1 (127174940), hk1 (127174942).
2. D-Mannose 6-phosphate <=> D-Mannose 1-phosphate (R01818, EC 5.4.2.8). Catalysed by phosphomannomutase: pmm1 (127162889), pmm2 (127167686).
3. D-Mannose 1-phosphate => GDP-mannose. GTP + D-Mannose 1-phosphate <=> Diphosphate + GDP-mannose (R00885, EC 2.7.7.13). Catalysed by mannose-1-phosphate guanylyltransferase: gmppb (127154223), gmppab (127166326), gmppaa (127171324).

## GDP-L-Fuc biosynthesis, GDP-Man => GDP-L-Fuc (module M01016, complete in this genome)
1. GDP-mannose => GDP-4-dehydro-6-deoxy-D-mannose. GDP-mannose <=> GDP-4-dehydro-6-deoxy-D-mannose + H2O (R00888, EC 4.2.1.47). Catalysed by GDPmannose 4,6-dehydratase: gmds (127183054).
2. GDP-4-dehydro-6-deoxy-D-mannose => GDP-L-fucose. GDP-L-fucose + NADP+ <=> GDP-4-dehydro-6-deoxy-D-mannose + NADPH + H+ (R05692, EC 1.1.1.271). Catalysed by GDP-L-fucose synthase: 127182878.

## Further reactions
  D-Fructose 6-phosphate <=> D-Mannose 6-phosphate. D-Mannose 6-phosphate <=> D-Fructose 6-phosphate (R00772, EC 5.3.1.8). Catalysed by mannose-6-phosphate isomerase: mpi (127157057).
  D-Fructose => D-Fructose 6-phosphate. ATP + D-Fructose <=> ADP + D-Fructose 6-phosphate (R00760, EC 2.7.1.1). Catalysed by hexokinase: hk2, hkdc1, hk1.
  D-Fructose 6-phosphate => D-Fructose 1,6-bisphosphate. ATP + D-Fructose 6-phosphate <=> ADP + D-Fructose 1,6-bisphosphate (R00756, EC 2.7.1.11). Catalysed by 6-phosphofructokinase 1: pfkma (127155069), pfkpa (127155824), pfkmb (127167224), pfkla (127171138), pfklb (127173032), pfkpb (127179517).
  D-Fructose 1,6-bisphosphate => D-Fructose 6-phosphate. D-Fructose 1,6-bisphosphate + H2O <=> D-Fructose 6-phosphate + Orthophosphate (R00762, EC 3.1.3.11). Catalysed by fructose-1,6-bisphosphatase I: fbp1b (127165178), fbp2 (127166155), fbp1a (127166194).
  D-Fructose 1,6-bisphosphate <=> D-Glyceraldehyde 3-phosphate. D-Fructose 1,6-bisphosphate <=> Glycerone phosphate + D-Glyceraldehyde 3-phosphate (R01068, EC 4.1.2.13). Catalysed by fructose-bisphosphate aldolase, class I: aldocb (127152368), aldoaa (127162983), aldoab (127174123), aldob (127175941), aldoca (127177183).
  D-Glyceraldehyde 3-phosphate <=> Glycerone phosphate (R01015, EC 5.3.1.1). Catalysed by triosephosphate isomerase (TIM): tpi1b (127178340), tpi1a (127182410).
  beta-D-Fructose 2,6-bisphosphate => D-Fructose 6-phosphate. beta-D-Fructose 2,6-bisphosphate + H2O <=> D-Fructose 6-phosphate + Orthophosphate (R00763, EC 3.1.3.46). Catalysed by 6-phosphofructo-2-kinase / fructose-2,6-biphosphatase 3: pfkfb3 (127163922); fructose-2,6-bisphosphatase: tigara (127156479), tigarb (127163697); 6-phosphofructo-2-kinase / fructose-2,6-biphosphatase 1: si:dkey-96f10.1 (127154646), pfkfb1 (127155180); 6-phosphofructo-2-kinase / fructose-2,6-biphosphatase 2: pfkfb2a (127154288), pfkfb2b (127172953); 6-phosphofructo-2-kinase / fructose-2,6-biphosphatase 4: pfkfb4b (127166845), pfkfb4a (127172741).
  D-Fructose => D-Fructose 1-phosphate. ATP + D-Fructose <=> ADP + D-Fructose 1-phosphate (R00866, EC 2.7.1.3). Catalysed by ketohexokinase: khk (127180072).
  D-Fructose 1-phosphate <=> Glycerone phosphate + D-Glyceraldehyde (R02568, EC 4.1.2.13). Catalysed by fructose-bisphosphate aldolase, class I: aldocb, aldoaa, aldoab, aldob, aldoca.
  D-Glyceraldehyde => D-Glyceraldehyde 3-phosphate. ATP + D-Glyceraldehyde <=> ADP + D-Glyceraldehyde 3-phosphate (R01059, EC 2.7.1.28). Catalysed by triose/dihydroxyacetone kinase / FAD-AMP lyase (cyclizing): tkfc (127169024).
  beta-D-Fructose 2,6-bisphosphate => beta-D-Fructose 6-phosphate. beta-D-Fructose 2,6-bisphosphate + H2O <=> beta-D-Fructose 6-phosphate + Orthophosphate (R02731, EC 3.1.3.46). Catalysed by 6-phosphofructo-2-kinase / fructose-2,6-biphosphatase 3: pfkfb3; fructose-2,6-bisphosphatase: tigara, tigarb.
  D-Sorbitol <=> D-Fructose. D-Sorbitol + NAD+ <=> D-Fructose + NADH + H+ (R00875, EC 1.1.1.14). Catalysed by L-iditol 2-dehydrogenase: sord (127168992).
  D-Sorbitol <=> alpha-D-Glucose. D-Sorbitol + NADP+ <=> alpha-D-Glucose + NADPH + H+ (R01787, EC 1.1.1.21). Catalysed by aldehyde reductase: akr1b1.2 (127164015).
  L-Fucose => L-Fucose 1-phosphate. ATP + L-Fucose <=> ADP + L-Fucose 1-phosphate (R03161, EC 2.7.1.52). Catalysed by fucokinase: 127156382.
  L-Fucose 1-phosphate <=> GDP-L-fucose. GTP + L-Fucose 1-phosphate <=> Diphosphate + GDP-L-fucose (R01951, EC 2.7.7.30). Catalysed by fucose-1-phosphate guanylyltransferase: fpgt (127169530).
  L-Fucose => L-Fucono-1,5-lactone. L-Fucose + NAD+ <=> L-Fucono-1,5-lactone + NADH + H+ (R08926, EC 1.1.1.122). Catalysed by D-threo-aldose 1-dehydrogenase: hsd17b14 (127163178).
  L-Fuconate => 2-Dehydro-3-deoxy-L-fuconate. L-Fuconate <=> 2-Dehydro-3-deoxy-L-fuconate + H2O (R03688, EC 4.2.1.68). Catalysed by L-fuconate dehydratase: enosf1 (127168815).
  alpha-L-Fucopyranose <=> beta-L-Fucopyranose (R10764, EC 5.1.3.29). Catalysed by L-fucose mutarotase: fuom (127174659).

## Modules complete in this genome
  GDP-L-Fuc biosynthesis, GDP-Man => GDP-L-Fuc (M01016)
  GDP-Man biosynthesis, Man => GDP-Man (M01015)
  GDP-Man biosynthesis, Fru-6P => GDP-Man (M01000)
